Methylglyoxal degradation in Pseudohaliea rubra DSM 19751

Class: Secondary metabolite metabolism. Proteins placed by automatic annotation (unreviewed entries).

Sub-pathway: (R)-lactate from methylglyoxal
Step 2 of 2: hydroxyacylglutathione hydrolase (EC 3.1.2.6). Genes: gloB (HRUBRA_01927, A0A095VR32)
  an S-(2-hydroxyacyl)glutathione + H2O = a 2-hydroxy carboxylate + glutathione + H(+) [RHEA:21864]
